Pathway: Nitrogen metabolism - Termitidicoccus mucosus
KEGG pathway tmv00910
Organism: Termitidicoccus mucosus (Prokaryotes > Bacteria > Verrucomicrobiota > Termitidicoccus)
The steps and any description are KEGG's general ones. This genome's genes are matched to them by orthology.
Class: Metabolism > Energy metabolism

Reactions
* Nitrogen => Ammonia. 16 ATP + Nitrogen + 8 Reduced ferredoxin + 8 H+ + 16 H2O <=> 16 Orthophosphate + 16 ADP + 8 Oxidized ferredoxin + 2 Ammonia + Hydrogen (R05185, EC 1.18.6.1). Catalysed by nitrogenase delta subunit: anfG (OH491_22945); nitrogenase molybdenum-iron protein alpha chain: nifD (OH491_22870), anfD (OH491_22950); nitrogenase iron protein NifH: nifH (OH491_22875), nifH (OH491_22955); nitrogenase molybdenum-iron protein beta chain: nifK (OH491_22865), anfK (OH491_22940).
* Nitrous oxide => Nitrogen. Nitrogen + 2 Ferricytochrome c + H2O <=> Nitrous oxide + 2 Ferrocytochrome c + 2 H+ (R02804, EC 1.7.2.4). Catalysed by nitrous-oxide reductase: nosZ (OH491_18910).
* Nitrite => Ammonia. Ammonia + 2 H2O + 6 Ferricytochrome c <=> Nitrite + 6 Ferrocytochrome c + 6 H+ (R05712, EC 1.7.2.2). Catalysed by nitrite reductase (cytochrome c-552): nrfA (OH491_25920); cytochrome c nitrite reductase small subunit: nrfH (OH491_25915).
* Ammonia => L-Glutamine. ATP + L-Glutamate + Ammonia <=> ADP + Orthophosphate + L-Glutamine (R00253, EC 6.3.1.2). Catalysed by glutamine synthetase: glnT (OH491_12560), OH491_16180.
* L-Glutamine => L-Glutamate. 2 L-Glutamate + 2 Oxidized ferredoxin <=> L-Glutamine + 2-Oxoglutarate + 2 Reduced ferredoxin + 2 H+ (R00021, EC 1.4.7.1). Catalysed by glutamate synthase (ferredoxin): gltB (OH491_14035), gltB (OH491_14700).
* L-Glutamate <=> Ammonia. L-Glutamate + NADP+ + H2O <=> 2-Oxoglutarate + Ammonia + NADPH + H+ (R00248, EC 1.4.1.13, 1.4.1.4). Catalysed by glutamate dehydrogenase (NADP+): gdhA (OH491_25890); glutamate synthase (NADPH) small chain: OH491_14705.
* L-Glutamine => L-Glutamate. 2 L-Glutamate + NADP+ <=> L-Glutamine + 2-Oxoglutarate + NADPH + H+ (R00114, EC 1.4.1.13). Catalysed by glutamate synthase (NADPH) small chain: OH491_14705.
* CO2 => HCO3-. HCO3- + H+ <=> CO2 + H2O (R10092, EC 4.2.1.1). Catalysed by carbonic anhydrase: OH491_12755.

Modules complete in this genome
* Nitrogen fixation, nitrogen => ammonia (M00175)
